# Protein modification > glycosylation > N-linked glycosylation > dolichol-phosphate-linked oligosaccharide precursor assembly > beta-1,4-mannosyl-transferase (ALG1)

Organism: Vanilla planifolia
Source: MapMan bin assignment (PLAZA 5.0)

Genes assigned to this bin (1):
- HPP92_025666

Identifier: 18.1.1.4.3
Parent bin: Protein modification > glycosylation > N-linked glycosylation > dolichol-phosphate-linked oligosaccharide precursor assembly
